# B4gat1
Organism: Mus musculus (translated from human by orthology)
Evidence: text mining, prediction, high-throughput screens or automatic expansion of pathway diagrams; not curated as such by hand
Identifier: Q8BWP8
Protein name: Beta-1,4-glucuronyltransferase 1

Text-mined or predicted regulation:
1. Transcription factors without a cited paper, each regulates transcription of B4gat1: Bdp1, Ep300, Gtf2b, Polr3a, Tbp [ENCODE-proximal]